A KEGG organism pathway
Organism: Chlamydia gallinacea (Prokaryotes > Bacteria > Chlamydiota > Chlamydia)
Derived from the reference map by orthology, which does not show that the pathway is active here.

Reaction sequence 1
(1) Pyruvate + Thiamin diphosphate => 2-(alpha-Hydroxyethyl)thiamine diphosphate. Pyruvate + Thiamin diphosphate <=> 2-(alpha-Hydroxyethyl)thiamine diphosphate + CO2 (R00014, EC 1.2.4.1). Catalysed by pyruvate dehydrogenase E1 component subunit alpha: M787_004150; pyruvate dehydrogenase E1 component subunit beta: M787_004145.
(2) 2-(alpha-Hydroxyethyl)thiamine diphosphate + Enzyme N6-(lipoyl)lysine <=> [Dihydrolipoyllysine-residue acetyltransferase] S-acetyldihydrolipoyllysine + Thiamin diphosphate (R03270, EC 1.2.4.1). Catalysed by pyruvate dehydrogenase E1 component subunit alpha: M787_004150; pyruvate dehydrogenase E1 component subunit beta: M787_004145.
(3) [Dihydrolipoyllysine-residue acetyltransferase] S-acetyldihydrolipoyllysine <=> Acetyl-CoA + Enzyme N6-(dihydrolipoyl)lysine. Acetyl-CoA + Enzyme N6-(dihydrolipoyl)lysine <=> CoA + [Dihydrolipoyllysine-residue acetyltransferase] S-acetyldihydrolipoyllysine (R02569, EC 2.3.1.12). Catalysed by pyruvate dehydrogenase E2 component (dihydrolipoyllysine-residue acetyltransferase): M787_004140.
- Alternative to steps 1-3: Pyruvate => Acetyl-CoA. Pyruvate + CoA + NAD+ <=> Acetyl-CoA + CO2 + NADH + H+ (R00209, EC 1.2.1.104). Catalysed by pyruvate dehydrogenase E1 component subunit alpha: M787_004150; pyruvate dehydrogenase E1 component subunit beta: M787_004145; dihydrolipoyl dehydrogenase: M787_001505; pyruvate dehydrogenase E2 component (dihydrolipoyllysine-residue acetyltransferase): M787_004140.
(4) Enzyme N6-(dihydrolipoyl)lysine <=> Enzyme N6-(lipoyl)lysine. Enzyme N6-(dihydrolipoyl)lysine + NAD+ <=> Enzyme N6-(lipoyl)lysine + NADH + H+ (R07618, EC 1.8.1.4). Catalysed by dihydrolipoyl dehydrogenase: M787_001505.

Further reactions
- Oxaloacetate <=> (S)-Malate. (S)-Malate + NAD+ <=> Oxaloacetate + NADH + H+ (R00342, EC 1.1.1.37). Catalysed by malate dehydrogenase: M787_000520.
- Phosphoenolpyruvate => Pyruvate. ATP + Pyruvate <=> ADP + Phosphoenolpyruvate (R00200, EC 2.7.1.40). Catalysed by pyruvate kinase: M787_000240.
- Acetyl-CoA => Malonyl-CoA. ATP + Acetyl-CoA + HCO3- <=> ADP + Orthophosphate + Malonyl-CoA (R00742, EC 6.4.1.2). Catalysed by acetyl-CoA carboxylase, biotin carboxylase subunit: M787_004515; acetyl-CoA carboxylase carboxyl transferase subunit alpha: M787_003685; acetyl-CoA carboxylase carboxyl transferase subunit beta: M787_003520; acetyl-CoA carboxylase biotin carboxyl carrier protein: M787_004510.
- Phosphoenolpyruvate => Pyruvate. Nucleoside triphosphate + Pyruvate <=> NDP + Phosphoenolpyruvate (R02320, EC 2.7.1.40). Catalysed by pyruvate kinase: M787_000240.
- Oxaloacetate <=> Phosphoenolpyruvate. GTP + Oxaloacetate <=> GDP + Phosphoenolpyruvate + CO2 (R00431, EC 4.1.1.32). Catalysed by phosphoenolpyruvate carboxykinase (GTP): M787_001415.
- Oxaloacetate <=> Phosphoenolpyruvate. ITP + Oxaloacetate <=> IDP + Phosphoenolpyruvate + CO2 (R00726, EC 4.1.1.32). Catalysed by phosphoenolpyruvate carboxykinase (GTP): M787_001415.
- (S)-Malate <=> Fumarate. (S)-Malate <=> Fumarate + H2O (R01082, EC 4.2.1.2). Catalysed by fumarate hydratase, class II: M787_000590.

Compounds on the reference map, across all species
Pyruvate; Acetyl-CoA; Acetate; Oxaloacetate; Succinate; Formate; Thiamin diphosphate; Phosphoenolpyruvate; Malonyl-CoA; Acetaldehyde; Fumarate; (S)-Malate; (S)-Lactate; Acetyl phosphate; (R)-Lactate; Acetoacetyl-CoA; (S)-Lactaldehyde; Ethanol; Methylglyoxal; (R)-Lactaldehyde; (R)-2-Hydroxybutane-1,2,4-tricarboxylate; (R)-2-Ethylmalate; alpha-Isopropylmalate; Acetylenedicarboxylate; (R)-S-Lactoylglutathione; 2-Hydroxyethylenedicarboxylate; 2-(alpha-Hydroxyethyl)thiamine diphosphate; Acetyl adenylate; 2-Propylmalate; Enzyme N6-(lipoyl)lysine; Enzyme N6-(dihydrolipoyl)lysine; [Dihydrolipoyllysine-residue acetyltransferase] S-acetyldihydrolipoyllysine

The pathway described above: Pyruvate metabolism - Chlamydia gallinacea
KEGG pathway cgz00620
Class: Metabolism > Carbohydrate metabolism

Modules complete in this genome
- Pyruvate oxidation, pyruvate => acetyl-CoA (M00307)

Related pathways
- Glycolysis / Gluconeogenesis; Citrate cycle (TCA cycle); Fatty acid biosynthesis; Alanine, aspartate and glutamate metabolism; Glycine, serine and threonine metabolism; Valine, leucine and isoleucine biosynthesis; Lysine biosynthesis; Glyoxylate and dicarboxylate metabolism; Propanoate metabolism; Nicotinate and nicotinamide metabolism
